Galactose metabolism in Cytophaga hutchinsonii ATCC 33406

Class: Carbohydrate metabolism. Proteins placed by automatic annotation (unreviewed entries).

Member: UDP-glucose 4-epimerase (EC 5.1.3.2). Genes: galE (CHU_2411, A0A6N4STH4)
  UDP-alpha-D-glucose = UDP-alpha-D-galactose [RHEA:22168]
